Organism: Bursaphelenchus xylophilus. Proteins placed by automatic annotation (unreviewed entries).

Sub-pathway: N-formimidoyl-L-glutamate from L-histidine
Step 1 of 3: histidine ammonia-lyase (EC 4.3.1.3). Genes: BXYJ_LOCUS4635 (A0A1I7SWV7)
  L-histidine = trans-urocanate + NH4(+) [RHEA:21232]
Step 2 of 3: urocanate hydratase (EC 4.2.1.49). Genes: BXYJ_LOCUS10011 (A0A7I8WVN8)
  4-imidazolone-5-propanoate = trans-urocanate + H2O [RHEA:13101]
Step 3 of 3: imidazolonepropionase (EC 3.5.2.7). Genes: BXYJ_LOCUS11660 (A0A1I7RSS5)
  4-imidazolone-5-propanoate + H2O = N-formimidoyl-L-glutamate [RHEA:23660]

Pathway: L-histidine degradation into L-glutamate (amino-acid degradation) in Bursaphelenchus xylophilus.
